AGORA2 Blautia hydrogenotrophica ERR1022315: Peptide metabolism
Organism: Blautia hydrogenotrophica ERR1022315
18 reactions and 2 genes.

reaction | equation | compartment | EC | gene rule | PMID
ALAASP1c: Hydrolysis of L-alanyl-L-aspartate | L-alanyl-L-aspartate + H2O <=> L-alanine + L-aspartate | cytosol | 3.4.11.23 | ERR1022315.contigs.RAST.CDS.1814 or ERR1022315.contigs.RAST.CDS.2388 | -
ALAGLN1c: Hydrolysis of L-alanyl-L-glutamine | L-alanyl-L-glutamine + H2O <=> L-alanine + L-glutamine | cytosol | 3.4.11.23 | ERR1022315.contigs.RAST.CDS.1814 or ERR1022315.contigs.RAST.CDS.2388 | -
ALAGLU1c: Hydrolysis of L-alanyl-L-glutamate | L-alanyl-L-glutamate + H2O <=> L-alanine + L-glutamate | cytosol | 3.4.11.23 | ERR1022315.contigs.RAST.CDS.1814 or ERR1022315.contigs.RAST.CDS.2388 | -
ALAGLY1c: Hydrolysis of L-alanylglycine | L-alanylglycine + H2O <=> L-alanine + Glycine | cytosol | 3.4.11.23 | ERR1022315.contigs.RAST.CDS.1814 or ERR1022315.contigs.RAST.CDS.2388 | -
ALAHIS1c: Hydrolysis of L-alanyl-L-histidine | L-alanyl-L-histidine + H2O <=> L-alanine + L-histidine | cytosol | 3.4.11.23 | ERR1022315.contigs.RAST.CDS.1814 or ERR1022315.contigs.RAST.CDS.2388 | -
ALALEU1c: Hydrolysis of L-alanyl-L-leucine | L-alanyl-L-leucine + H2O <=> L-alanine + L-leucine | cytosol | 3.4.11.23 | ERR1022315.contigs.RAST.CDS.1814 or ERR1022315.contigs.RAST.CDS.2388 | -
ALATHR1c: Hydrolysis of L-alanyl-L-threonine | L-alanyl-L-threonine + H2O <=> L-alanine + L-threonine | cytosol | 3.4.11.23 | ERR1022315.contigs.RAST.CDS.1814 or ERR1022315.contigs.RAST.CDS.2388 | -
METALA1c: Hydrolysis of L-methionyl-L-alanine | H2O + L-methionyl-L-alanine <=> L-alanine + L-methionine | cytosol | 3.4.11.23 | ERR1022315.contigs.RAST.CDS.1814 or ERR1022315.contigs.RAST.CDS.2388 | -
GLYMET1c: Hydrolysis of Glycyl-L-methionine | Glycyl-L-methionine + H2O <=> Glycine + L-methionine | cytosol | 3.4.11.23 | ERR1022315.contigs.RAST.CDS.1814 or ERR1022315.contigs.RAST.CDS.2388 | -
GLYASN1c: Hydrolysis of Glycyl-L-asparagine | Glycyl-L-asparagine + H2O <=> L-asparagine + Glycine | cytosol | 3.4.11.23 | ERR1022315.contigs.RAST.CDS.1814 or ERR1022315.contigs.RAST.CDS.2388 | -
GLYASP1c: Hydrolysis of Glycyl-L-aspartate | Glycyl-L-aspartate + H2O <=> L-aspartate + Glycine | cytosol | 3.4.11.23 | ERR1022315.contigs.RAST.CDS.1814 or ERR1022315.contigs.RAST.CDS.2388 | -
GLYGLN1c: Hydrolysis of Glycyl-L-glutamine | Glycyl-L-glutamine + H2O <=> L-glutamine + Glycine | cytosol | 3.4.11.23 | ERR1022315.contigs.RAST.CDS.1814 or ERR1022315.contigs.RAST.CDS.2388 | -
GLYGLU1c: Hydrolysis of Glycyl-L-glutamate | Glycyl-L-glutamate + H2O <=> L-glutamate + Glycine | cytosol | 3.4.11.23 | ERR1022315.contigs.RAST.CDS.1814 or ERR1022315.contigs.RAST.CDS.2388 | -
GLYLEUHYDROc: Hydrolysis of Glycylleucine | Glycylleucine + H2O <=> Glycine + L-leucine | cytosol | 3.4.11.2 | ERR1022315.contigs.RAST.CDS.1814 or ERR1022315.contigs.RAST.CDS.2388 | -
GLYPHEHYc: Hydrolysis of Glycylphenylalanine | Glycylphenylalanine + H2O <=> Glycine + L-phenylalanine | cytosol | 3.4.11.2 | ERR1022315.contigs.RAST.CDS.1814 or ERR1022315.contigs.RAST.CDS.2388 | -
GLYPROPRO1c: Hydrolysis of Prolylglycine | Glycylproline + H2O <=> Glycine + L-proline | cytosol | 3.4.13.18 | ERR1022315.contigs.RAST.CDS.1814 or ERR1022315.contigs.RAST.CDS.2388 | -
GLYTYR1c: Hydrolysis of Glycyl-L-tyrosine | Glycyl-L-tyrosine + H2O <=> Glycine + L-tyrosine | cytosol | 3.4.11.23 | ERR1022315.contigs.RAST.CDS.1814 or ERR1022315.contigs.RAST.CDS.2388 | -
AMPTASEGC: Gly-Cys aminopeptidase | Gly-Cys + H2O => L-cysteine + Glycine | cytosol | - | ERR1022315.contigs.RAST.CDS.1814 or ERR1022315.contigs.RAST.CDS.2388 | -